Pathway: Two-component system - Shewanella putrefaciens CN-32
KEGG pathway spc02020
Organism: Shewanella putrefaciens CN-32 (Prokaryotes > Bacteria > other Gammaproteobacteria > Shewanella)
The steps and any description are KEGG's general ones. This genome's genes are matched to them by orthology.
Class: Environmental Information Processing > Signal transduction

Two-component signal transduction systems enable bacteria to sense, respond, and adapt to changes in their environment or in their intracellular state. Each two-component system consists of a sensor protein-histidine kinase (HK) and a response regulator (RR). In the prototypical two-component pathway, the sensor HK phosphorylates its own conserved His residue in response to a signal(s) in the environment. Subsequently, the phosphoryl group of HK is transferred onto a specific Asp residue on the RR. The activated RR can then effect changes in cellular physiology, often by regulating gene expression. Two-component pathways thus often enable cells to sense and respond to stimuli by inducing changes in transcription.

Interactions and regulation (reference wiring, genes placed by orthology):
Key: -> activation, -| inhibition, => induced expression, =| repressed expression, --- binding, -+- dissociation, ..> indirect effect, -/- lost interaction, ... state change.
Orthophosphate is linked to Sputcn32_1297 [phoR] (relation type not given)
Sputcn32_1297 [phoR] -> Sputcn32_1296 [phoB] (phosphorylation)
Sputcn32_1296 [phoB] => Sputcn32_3163 [ALP]
Nitrate/Nitrite is linked to Sputcn32_0684 [narQ] (relation type not given)
Sputcn32_0684 [narQ] -> Sputcn32_0683 [narP] (phosphorylation)
Magnesium cation is linked to Sputcn32_2256 [phoQ]/Sputcn32_3853 [phoQ] (relation type not given)
Sputcn32_2256 [phoQ]/Sputcn32_3853 [phoQ] -> Sputcn32_2255 [phoP]/Sputcn32_3852 [phoP] (phosphorylation)
Polymyxin B is linked to Sputcn32_2256 [phoQ]/Sputcn32_3853 [phoQ] (relation type not given)
Potassium cation is linked to Sputcn32_3847 [envZ] (relation type not given)
Sputcn32_3847 [envZ] -> Sputcn32_3846 [ompR] (phosphorylation)
Sputcn32_0366 [cpxA] -> Sputcn32_0367 [cpxR] (phosphorylation)
D-Glucose is linked to Sputcn32_2515 [rcsF] (relation type not given)
Sputcn32_2743 [csrA] => Sputcn32_2767 [barA]
Sputcn32_2767 [barA] -> Sputcn32_1639 [uvrY] (phosphorylation)
Copper is linked to Sputcn32_0257 [cusS] (relation type not given)
Sputcn32_0257 [cusS] -> Sputcn32_0258 [cusR] (phosphorylation)
Sputcn32_0258 [cusR] => Sputcn32_0259 [cusC]; Sputcn32_0260 [cusF]; Sputcn32_0150 [cusB]/Sputcn32_0261 [cusB]/Sputcn32_0283 [cusB]; Sputcn32_0149 [cusA]/Sputcn32_0262 [cusA]/Sputcn32_0282 [cusA]
Sputcn32_0303 [evgS] -> Sputcn32_0304 [evgA] (phosphorylation)
L-Noradrenaline/L-Adrenaline -> Sputcn32_1982 [qseC]/Sputcn32_2082 [qseC]
Sputcn32_1982 [qseC]/Sputcn32_2082 [qseC] -> Sputcn32_1981 [qseB]/Sputcn32_2083 [qseB] (phosphorylation)
Sputcn32_1981 [qseB]/Sputcn32_2083 [qseB] => Sputcn32_2585 [fliC] group (Sputcn32_2585 [fliC], Sputcn32_2586 [fliC], Sputcn32_3455 [fliC], Sputcn32_3456 [fliC]); Sputcn32_2559 [fliA]/Sputcn32_3449 [fliA]; Sputcn32_1278 [motA]/Sputcn32_3448 [motA]
Potassium cation -> Sputcn32_3078 [kdpD]
Sputcn32_3078 [kdpD] -> Sputcn32_0048 [kdpE]/Sputcn32_3077 [kdpE] (phosphorylation)
Sputcn32_0048 [kdpE]/Sputcn32_3077 [kdpE] => Sputcn32_3082 [kdpA]; Sputcn32_3081 [kdpB]; Sputcn32_3080 [kdpC]
Sputcn32_1346 [glnD] -> Sputcn32_1071 [glnB]
Sputcn32_1071 [glnB] -> Sputcn32_0372 [glnL]
Sputcn32_0372 [glnL] -> Sputcn32_0371 [glnG] (phosphorylation)
Sputcn32_0371 [glnG] => Sputcn32_0412 [glnA]/Sputcn32_1093 [glnA]
Nitrogen is linked to Sputcn32_0372 [glnL] (relation type not given)
Succinate/(S)-Malate/L-Aspartate is linked to Sputcn32_2503 [dctB] (relation type not given)
Sputcn32_2503 [dctB] -> Sputcn32_2504 [dctD] (phosphorylation)
Sputcn32_0715 [rpoN] => Sputcn32_3422 [pilA]
L-Noradrenaline/L-Adrenaline is linked to Sputcn32_1982 [qseC]/Sputcn32_2082 [qseC] (relation type not given)
the complex of Sputcn32_2556 [cheA] + Sputcn32_1196 [aer] group (Sputcn32_1196 [aer], Sputcn32_2726 [aer], Sputcn32_3109 [aer], Sputcn32_3294 [aer], Sputcn32_0323 [mcp], Sputcn32_0380 [mcp], Sputcn32_0387 [mcp], Sputcn32_0513 [mcp], Sputcn32_0619 [mcp], Sputcn32_0661 [mcp], Sputcn32_0672 [mcp], Sputcn32_0796 [mcp], Sputcn32_0925 [mcp], Sputcn32_0986 [mcp], Sputcn32_1020 [mcp], Sputcn32_1103 [mcp], Sputcn32_1426 [mcp], Sputcn32_1438 [mcp], Sputcn32_1827 [mcp], Sputcn32_2054 [mcp], Sputcn32_2116 [mcp], Sputcn32_2121 [mcp], Sputcn32_2347 [mcp], Sputcn32_2422 [mcp], Sputcn32_2637 [mcp], Sputcn32_2723 [mcp], Sputcn32_2969 [mcp], Sputcn32_3017 [mcp], Sputcn32_3052 [mcp], Sputcn32_3200 [mcp], Sputcn32_3848 [mcp]) + Sputcn32_2551 [cheW]/Sputcn32_2552 [cheW] -> Sputcn32_2558 [cheY]/Sputcn32_3324 [cheY]; Sputcn32_2555 [cheB]; Sputcn32_2319 [cheV] group (Sputcn32_2319 [cheV], Sputcn32_2493 [cheV], Sputcn32_2599 [cheV], Sputcn32_2798 [cheV]) (phosphorylation)
Sputcn32_2555 [cheB] -| Sputcn32_1196 [aer] group (demethylation)
Sputcn32_2598 [cheR] -> Sputcn32_1196 [aer] group (methylation)
Tetrathionate is linked to Sputcn32_0535 [ttrS]/Sputcn32_0665 [ttrS] (relation type not given)
Sputcn32_0535 [ttrS]/Sputcn32_0665 [ttrS] -> Sputcn32_0534 [ttrR]/Sputcn32_0666 [ttrR] (phosphorylation)
Sputcn32_0534 [ttrR]/Sputcn32_0666 [ttrR] => Sputcn32_0662 [ttrA]; Sputcn32_0664 [ttrB]; Sputcn32_0663 [ttrC]
Sputcn32_2580 [flrA] => Sputcn32_2579 [flrB]
Sputcn32_2579 [flrB] -> Sputcn32_2578 [flrC]/Sputcn32_3478 [flrC] (phosphorylation)
Sputcn32_0715 [rpoN] => Sputcn32_2579 [flrB]
Pyruvate -> Sputcn32_1549 [btsS]
Sputcn32_1549 [btsS] -> Sputcn32_1548 [btsR] (phosphorylation)
Sputcn32_0520 [regB] -> Sputcn32_0521 [regA] (phosphorylation)
Sputcn32_0521 [regA] => Sputcn32_3276 [UQCRFS1]; Sputcn32_3275 [CYTB]; Sputcn32_3274 [CYC1]; Sputcn32_1959 [ccoN]; Sputcn32_1958 [ccoO]; Sputcn32_1957 [ccoQ]; Sputcn32_1956 [ccoP]; Sputcn32_0930 [cydA]/Sputcn32_2641 [cydA]; Sputcn32_0929 [cydB]/Sputcn32_2640 [cydB]; Sputcn32_2639 [cydX]
Sputcn32_2601 [flgM]/Sputcn32_3470 [flgM] -| Sputcn32_2559 [fliA]/Sputcn32_3449 [fliA]

Genes:
Sputcn32_1297: PAS/PAC sensor signal transduction histidine kinase [K07636; EC 2.7.13.3]
Sputcn32_1296: two component transcriptional regulator, winged helix family [K07657]
Sputcn32_3163: Alkaline phosphatase [K01077; EC 3.1.3.1]
Sputcn32_3184: Alkaline phosphatase [K01113; EC 3.1.3.1]
Sputcn32_1298: phosphate binding protein [K02040]
Sputcn32_2256: integral membrane sensor signal transduction histidine kinase [K07637; EC 2.7.13.3]
Sputcn32_3853: integral membrane sensor signal transduction histidine kinase [K07637; EC 2.7.13.3]
Sputcn32_2255: two component transcriptional regulator, winged helix family [K07660]
Sputcn32_3852: two component transcriptional regulator, winged helix family [K07660]
Sputcn32_3847: integral membrane sensor signal transduction histidine kinase [K07638; EC 2.7.13.3]
Sputcn32_3846: two component transcriptional regulator, winged helix family [K07659]
Sputcn32_0366: integral membrane sensor signal transduction histidine kinase [K07640; EC 2.7.13.3]
Sputcn32_0367: two component transcriptional regulator, winged helix family [K07662]
Sputcn32_0257: multi-sensor signal transduction histidine kinase [K07644; EC 2.7.13.3]
Sputcn32_0258: two component heavy metal response transcriptional regulator, winged helix family [K07665]
Sputcn32_0259: RND efflux system, outer membrane lipoprotein, NodT family [K07796]
Sputcn32_0260: periplasmic copper-binding protein [K07810]
Sputcn32_0150: efflux transporter, RND family, MFP subunit [K07798]
Sputcn32_0261: efflux transporter, RND family, MFP subunit [K07798]
Sputcn32_0283: efflux transporter, RND family, MFP subunit [K07798]
Sputcn32_0149: heavy metal efflux pump, CzcA family [K07787]
Sputcn32_0262: heavy metal efflux pump, CzcA family [K07787]
Sputcn32_0282: heavy metal efflux pump, CzcA family [K07787]
Sputcn32_1982: signal transduction histidine kinase [K07645; EC 2.7.13.3]
Sputcn32_2082: integral membrane sensor signal transduction histidine kinase [K07645; EC 2.7.13.3]
Sputcn32_1981: two component transcriptional regulator, winged helix family [K07666]
Sputcn32_2083: two component transcriptional regulator, winged helix family [K07666]
Sputcn32_2585: flagellin domain protein [K02406]
Sputcn32_2586: flagellin domain protein [K02406]
Sputcn32_3455: flagellin domain protein [K02406]
Sputcn32_3456: flagellin domain protein [K02406]
Sputcn32_2559: RNA polymerase, sigma 28 subunit, FliA/WhiG family [K02405]
Sputcn32_3449: RNA polymerase, sigma 28 subunit, FliA/WhiG family [K02405]
Sputcn32_1278: MotA/TolQ/ExbB proton channel [K02556]
Sputcn32_3448: MotA/TolQ/ExbB proton channel [K02556]
Sputcn32_3078: osmosensitive K+ channel signal transduction histidine kinase [K07646; EC 2.7.13.3]
Sputcn32_0048: two component transcriptional regulator, winged helix family [K07667]
Sputcn32_3077: two component transcriptional regulator, winged helix family [K07667]
Sputcn32_3082: potassium-transporting ATPase, A subunit [K01546]
Sputcn32_3081: K+-transporting ATPase, B subunit [K01547; EC 7.2.2.6]
Sputcn32_3080: potassium-transporting ATPase, C subunit [K01548]
Sputcn32_0678: two component transcriptional regulator, winged helix family [K07773]
Sputcn32_3788: cytochrome oxidase assembly [K02259; EC 1.17.99.9]
Sputcn32_0001: chromosomal replication initiator protein DnaA [K02313]
Sputcn32_0784: Malate dehydrogenase (oxaloacetate-decarboxylating) (NADP(+)) [K00027; EC 1.1.1.38]
Sputcn32_0056: ABC transporter related [K09697; EC 7.2.2.4]
Sputcn32_0055: transport protein, putative [K09696]
Sputcn32_1549: signal transduction histidine kinase, LytS [K27882; EC 2.7.13.3]
Sputcn32_1548: response regulator receiver protein [K27883]
Sputcn32_0684: signal transduction histidine kinase, nitrate/nitrite-specific, NarQ [K07674; EC 2.7.13.3]
Sputcn32_0683: two component transcriptional regulator, LuxR family [K07685]
Sputcn32_0354: succinate dehydrogenase subunit A [K00244; EC 1.3.5.1]
Sputcn32_0353: succinate dehydrogenase subunit B [K00245; EC 1.3.5.1]
Sputcn32_0352: fumarate reductase, subunit C [K00246]
Sputcn32_0351: succinate dehydrogenase subunit D [K00247]
Sputcn32_2515: lipoprotein, putative [K06080]
Sputcn32_2767: Hpt sensor hybrid histidine kinase [K07678; EC 2.7.13.3]
Sputcn32_1639: two component transcriptional regulator, LuxR family [K07689]
Sputcn32_2743: carbon storage regulator, CsrA / carbon storage regulator, CsrA [K03563]
Sputcn32_0303: multi-sensor hybrid histidine kinase [K07679; EC 2.7.13.3]
Sputcn32_0304: two component transcriptional regulator, LuxR family [K07690]
Sputcn32_2029: beta-lactamase [K01467; EC 3.5.2.6]
Sputcn32_0300: fimbrial biogenesis outer membrane usher protein [K07347]
Sputcn32_1346: metal dependent phosphohydrolase [K00990; EC 2.7.7.59]
Sputcn32_1071: nitrogen regulatory protein P-II [K04751]
Sputcn32_0372: signal transduction histidine kinase, nitrogen specific, NtrB [K07708; EC 2.7.13.3]
Sputcn32_0371: nitrogen metabolism transcriptional regulator, NtrC, Fis family [K07712]
Sputcn32_0412: L-glutamine synthetase [K01915; EC 6.3.1.2]
Sputcn32_1093: L-glutamine synthetase [K01915; EC 6.3.1.2]
Sputcn32_1201: short chain fatty acid transporter [K02106]
Sputcn32_1397: acetyl-CoA acetyltransferase [K00626; EC 2.3.1.9]
Sputcn32_2503: integral membrane sensor signal transduction histidine kinase [K10125; EC 2.7.13.3]
Sputcn32_2504: two component, sigma54 specific, transcriptional regulator, Fis family [K10126]
Sputcn32_0715: RNA polymerase, sigma 54 subunit, RpoN [K03092]
Sputcn32_3422: Fimbrial protein pilin [K02650]
Sputcn32_2090: Ni/Fe-hydrogenase, b-type cytochrome subunit [K03620]
Sputcn32_2598: MCP methyltransferase, CheR-type [K00575; EC 2.1.1.80]
Sputcn32_0323: methyl-accepting chemotaxis sensory transducer [K03406]
Sputcn32_0380: methyl-accepting chemotaxis sensory transducer [K03406]
Sputcn32_0387: methyl-accepting chemotaxis sensory transducer [K03406]
Sputcn32_0513: methyl-accepting chemotaxis sensory transducer [K03406]
Sputcn32_0619: methyl-accepting chemotaxis sensory transducer [K03406]
Sputcn32_0661: methyl-accepting chemotaxis sensory transducer with Pas/Pac sensor [K03406]
Sputcn32_0672: methyl-accepting chemotaxis sensory transducer [K03406]
Sputcn32_0796: methyl-accepting chemotaxis sensory transducer [K03406]
Sputcn32_0925: methyl-accepting chemotaxis sensory transducer [K03406]
Sputcn32_0986: methyl-accepting chemotaxis sensory transducer [K03406]
Sputcn32_1020: methyl-accepting chemotaxis sensory transducer [K03406]
Sputcn32_1103: methyl-accepting chemotaxis sensory transducer [K03406]
Sputcn32_1426: methyl-accepting chemotaxis sensory transducer [K03406]
Sputcn32_1438: methyl-accepting chemotaxis sensory transducer [K03406]
Sputcn32_1827: methyl-accepting chemotaxis sensory transducer [K03406]
Sputcn32_2054: methyl-accepting chemotaxis sensory transducer [K03406]
Sputcn32_2116: methyl-accepting chemotaxis sensory transducer [K03406]
Sputcn32_2121: methyl-accepting chemotaxis sensory transducer [K03406]
Sputcn32_2347: methyl-accepting chemotaxis sensory transducer [K03406]
Sputcn32_2422: methyl-accepting chemotaxis sensory transducer [K03406]
Sputcn32_2637: methyl-accepting chemotaxis sensory transducer [K03406]
Sputcn32_2723: methyl-accepting chemotaxis sensory transducer [K03406]
Sputcn32_2969: methyl-accepting chemotaxis sensory transducer [K03406]
Sputcn32_3017: methyl-accepting chemotaxis sensory transducer [K03406]
Sputcn32_3052: methyl-accepting chemotaxis sensory transducer [K03406]
Sputcn32_3200: methyl-accepting chemotaxis sensory transducer [K03406]
Sputcn32_3848: methyl-accepting chemotaxis sensory transducer [K03406]
Sputcn32_1196: methyl-accepting chemotaxis sensory transducer with Pas/Pac sensor [K03776]
Sputcn32_2726: methyl-accepting chemotaxis sensory transducer with Pas/Pac sensor [K03776]
Sputcn32_3109: methyl-accepting chemotaxis sensory transducer [K03776]
Sputcn32_3294: methyl-accepting chemotaxis sensory transducer with Pas/Pac sensor [K03776]
Sputcn32_2551: CheW protein [K03408]
Sputcn32_2552: CheW protein [K03408]
Sputcn32_2556: CheA signal transduction histidine kinase [K03407; EC 2.7.13.3]
Sputcn32_2558: response regulator receiver protein [K03413]
Sputcn32_3324: response regulator receiver protein [K03413]
Sputcn32_2555: response regulator receiver modulated CheB methylesterase [K03412; EC 3.1.1.61, 3.5.1.44]
Sputcn32_2319: response regulator receiver modulated CheW protein [K03415]
Sputcn32_2493: response regulator receiver modulated CheW protein [K03415]
Sputcn32_2599: putative CheW protein [K03415]
Sputcn32_2798: putative CheW protein [K03415]
Sputcn32_0937: TRAP dicarboxylate transporter-DctP subunit [K11688]
Sputcn32_2500: TRAP dicarboxylate transporter, DctP subunit [K11688]
Sputcn32_2501: Tripartite ATP-independent periplasmic transporter, DctQ component [K11689]
Sputcn32_2502: TRAP dicarboxylate transporter, DctM subunit [K11690]
Sputcn32_0535: histidine kinase [K13040; EC 2.7.13.3]
Sputcn32_0665: histidine kinase [K13040; EC 2.7.13.3]
Sputcn32_0534: two component transcriptional regulator, LuxR family [K13041]
Sputcn32_0666: two component transcriptional regulator, LuxR family [K13041]
Sputcn32_0662: molybdopterin oxidoreductase [K08357]
Sputcn32_0664: 4Fe-4S ferredoxin, iron-sulfur binding domain protein [K08358]
Sputcn32_0663: Polysulphide reductase, NrfD [K08359]
Sputcn32_2580: sigma54 specific transcriptional regulator, Fis family [K10941]
Sputcn32_2579: PAS/PAC sensor signal transduction histidine kinase [K10942; EC 2.7.13.3]
Sputcn32_2578: two component, sigma54 specific, transcriptional regulator, Fis family [K10943]
Sputcn32_3478: sigma54 specific transcriptional regulator, Fis family [K10943]
Sputcn32_0652: transcriptional regulator, Crp/Fnr family [K10914]
Sputcn32_2697: Glutaminase [K01425; EC 3.5.1.2]
Sputcn32_0520: integral membrane sensor signal transduction histidine kinase [K15011; EC 2.7.13.3]
Sputcn32_0521: response regulator receiver protein [K15012]
Sputcn32_3276: ubiquinol-cytochrome c reductase, iron-sulfur subunit [K00411; EC 7.1.1.8]
Sputcn32_3275: Cytochrome b/b6, N-terminal domain [K00412]
Sputcn32_3274: cytochrome c1 [K00413]
Sputcn32_1959: cytochrome c oxidase, cbb3-type, subunit I [K00404; EC 7.1.1.9]
Sputcn32_1958: cytochrome c oxidase, cbb3-type, subunit II [K00405]
Sputcn32_1957: Cbb3-type cytochrome oxidase component [K00407]
Sputcn32_1956: cytochrome c oxidase, cbb3-type, subunit III [K00406]
Sputcn32_0930: cytochrome bd ubiquinol oxidase, subunit I [K00425; EC 7.1.1.7]
Sputcn32_2641: cytochrome bd ubiquinol oxidase, subunit I [K00425; EC 7.1.1.7]
Sputcn32_0929: cytochrome d ubiquinol oxidase, subunit II [K00426; EC 7.1.1.7]
Sputcn32_2640: cytochrome d ubiquinol oxidase, subunit II [K00426; EC 7.1.1.7]
Sputcn32_2639: cyd operon protein YbgT [K00424; EC 7.1.1.7]
Sputcn32_0582: outer membrane efflux protein [K12340]
Sputcn32_0768: type I secretion outer membrane protein, TolC family [K12340]
Sputcn32_2543: polysaccharide export protein [K01991]
Sputcn32_1749: protein tyrosine phosphatase [K25307; EC 3.1.3.48]
Sputcn32_2601: anti-sigma-28 factor, FlgM [K02398]
Sputcn32_3470: conserved hypothetical protein [K02398]
